Pathway: Thiamine metabolism - Scandinavium goeteborgense
KEGG pathway sgoe00730
Organism: Scandinavium goeteborgense (Prokaryotes > Bacteria > Enterobacteria > Scandinavium)
The steps and any description are KEGG's general ones. This genome's genes are matched to them by orthology.
Class: Metabolism > Metabolism of cofactors and vitamins

## Thiamine biosynthesis, prokaryotes, AIR (+ DXP/tyrosine) => TMP/TPP (module M00127, complete in this genome)
(1) Sulfur-carrier protein => Adenylyl-[sulfur-carrier protein]. Sulfur-carrier protein + ATP <=> Adenylyl-[sulfur-carrier protein] + Diphosphate (R07459, EC 2.7.7.73). Catalysed by sulfur carrier protein ThiS adenylyltransferase: A8O29_021330.
(2) Adenylyl-[sulfur-carrier protein] => Thiocarboxy-[sulfur-carrier protein]. [Enzyme]-S-sulfanylcysteine + Adenylyl-[sulfur-carrier protein] + Reduced acceptor <=> AMP + Thiocarboxy-[sulfur-carrier protein] + [Enzyme]-cysteine + Acceptor (R07461, EC 2.8.1.4). Catalysed by tRNA uracil 4-sulfurtransferase: thiI (A8O29_017875).
(3) New starting compound: L-Tyrosine => Iminoglycine. L-Tyrosine + S-Adenosyl-L-methionine + Reduced acceptor <=> Iminoglycine + 4-Cresol + 5'-Deoxyadenosine + L-Methionine + Acceptor (R10246, EC 4.1.99.19). Catalysed by 2-iminoacetate synthase: thiH (A8O29_021345).
(4) 1-Deoxy-D-xylulose 5-phosphate + Iminoglycine + Thiocarboxy-[sulfur-carrier protein] => 2-[(2R,5Z)-2-Carboxy-4-methylthiazol-5(2H)-ylidene]ethyl phosphate. 1-Deoxy-D-xylulose 5-phosphate + Iminoglycine + Thiocarboxy-[sulfur-carrier protein] <=> 2-[(2R,5Z)-2-Carboxy-4-methylthiazol-5(2H)-ylidene]ethyl phosphate + Sulfur-carrier protein + 2 H2O (R10247, EC 2.8.1.10). Catalysed by thiazole synthase: thiG (A8O29_021340).
(5) 2-[(2R,5Z)-2-Carboxy-4-methylthiazol-5(2H)-ylidene]ethyl phosphate => 2-(2-Carboxy-4-methylthiazol-5-yl)ethyl phosphate. Reaction R09977. No gene is listed for this step.
(6) New starting compound: Aminoimidazole ribotide => 4-Amino-2-methyl-5-(phosphooxymethyl)pyrimidine. Aminoimidazole ribotide + S-Adenosyl-L-methionine <=> 4-Amino-2-methyl-5-(phosphooxymethyl)pyrimidine + 5'-Deoxyadenosine + L-Methionine + Formate + CO (R03472, EC 4.1.99.17). Catalysed by phosphomethylpyrimidine synthase: thiC (A8O29_021320).
(7) 4-Amino-2-methyl-5-(phosphooxymethyl)pyrimidine => 4-Amino-5-hydroxymethyl-2-methylpyrimidine diphosphate. ATP + 4-Amino-2-methyl-5-(phosphooxymethyl)pyrimidine <=> ADP + 4-Amino-5-hydroxymethyl-2-methylpyrimidine diphosphate (R04509, EC 2.7.4.7). Catalysed by hydroxymethylpyrimidine/phosphomethylpyrimidine kinase: thiD (A8O29_007805).
(8) 4-Amino-5-hydroxymethyl-2-methylpyrimidine diphosphate + 2-(2-Carboxy-4-methylthiazol-5-yl)ethyl phosphate => Thiamin monophosphate. 4-Amino-5-hydroxymethyl-2-methylpyrimidine diphosphate + 2-(2-Carboxy-4-methylthiazol-5-yl)ethyl phosphate <=> Thiamin monophosphate + Diphosphate + CO2 (R10712, EC 2.5.1.3). Catalysed by thiamine-phosphate pyrophosphorylase: thiE (A8O29_021325).
(9) Thiamin monophosphate => Thiamin diphosphate. ATP + Thiamin monophosphate <=> ADP + Thiamin diphosphate (R00617, EC 2.7.4.16). Catalysed by thiamine-monophosphate kinase: thiL (A8O29_017905).

## Thiamine salvage pathway, HMP/HET => TMP (module M00899, complete in this genome)
(1) 5-(2-Hydroxyethyl)-4-methylthiazole => 4-Methyl-5-(2-phosphooxyethyl)thiazole. ATP + 5-(2-Hydroxyethyl)-4-methylthiazole <=> ADP + 4-Methyl-5-(2-phosphooxyethyl)thiazole (R04448, EC 2.7.1.50). Catalysed by hydroxyethylthiazole kinase: thiM (A8O29_007800).
(2) New starting compound: 4-Amino-5-hydroxymethyl-2-methylpyrimidine => 4-Amino-2-methyl-5-(phosphooxymethyl)pyrimidine. ATP + 4-Amino-5-hydroxymethyl-2-methylpyrimidine <=> ADP + 4-Amino-2-methyl-5-(phosphooxymethyl)pyrimidine (R03471, EC 2.7.1.49). Catalysed by hydroxymethylpyrimidine/phosphomethylpyrimidine kinase: thiD.
(3) 4-Amino-2-methyl-5-(phosphooxymethyl)pyrimidine => 4-Amino-5-hydroxymethyl-2-methylpyrimidine diphosphate. Reaction R04509 (thiD), as in step 7 of module M00127.
(4) 4-Amino-5-hydroxymethyl-2-methylpyrimidine diphosphate + 4-Methyl-5-(2-phosphooxyethyl)thiazole => Thiamin monophosphate. 4-Amino-5-hydroxymethyl-2-methylpyrimidine diphosphate + 4-Methyl-5-(2-phosphooxyethyl)thiazole <=> Diphosphate + Thiamin monophosphate (R03223, EC 2.5.1.3). Catalysed by thiamine-phosphate pyrophosphorylase: thiE.

## Further reactions
  Thiamin monophosphate => Thiamine. Thiamin monophosphate + H2O <=> Thiamine + Orthophosphate (R02135, EC 3.1.3.100). Catalysed by ribosome biogenesis GTPase / thiamine phosphate phosphatase: rsgA (A8O29_020530).
  Thiamin diphosphate => Thiamin monophosphate. Thiamin diphosphate + H2O <=> Thiamin monophosphate + Orthophosphate (R00615, EC 3.6.1.-). Catalysed by ribosome biogenesis GTPase / thiamine phosphate phosphatase: rsgA.
  Thiamin diphosphate => Thiamin triphosphate. Thiamin diphosphate + ADP <=> Thiamin triphosphate + AMP (R11319, EC 2.7.4.3). Catalysed by adenylate kinase: adk (A8O29_017500).
  Thiamine => Thiamin monophosphate. ATP + Thiamine <=> ADP + Thiamin monophosphate (R02134, EC 2.7.1.89). Catalysed by thiamine kinase: thiK (A8O29_014170).
  D-Glyceraldehyde 3-phosphate + Pyruvate => 1-Deoxy-D-xylulose 5-phosphate. Pyruvate + D-Glyceraldehyde 3-phosphate <=> 1-Deoxy-D-xylulose 5-phosphate + CO2 (R05636, EC 2.2.1.7). Catalysed by 1-deoxy-D-xylulose-5-phosphate synthase: dxs (A8O29_017890).
  [Enzyme]-cysteine + L-Cysteine => [Enzyme]-S-sulfanylcysteine. [Enzyme]-cysteine + L-Cysteine <=> [Enzyme]-S-sulfanylcysteine + L-Alanine (R07460, EC 2.8.1.7). Catalysed by cysteine desulfurase: A8O29_019945, A8O29_006130.

## Modules complete in this genome
  Thiamine biosynthesis, prokaryotes, AIR (+ DXP/tyrosine) => TMP/TPP (M00127)
  Thiamine salvage pathway, HMP/HET => TMP (M00899)
